A KEGG organism pathway
Organism: Larus michahellis (yellow-legged gull) (Eukaryotes > Animals > Birds > other Neoaves)
The steps and any description are KEGG's general ones. This genome's genes are matched to them by orthology.
Only part of this genome's gene assignments is listed here.

## Interactions and regulation (reference wiring, genes placed by orthology)
  GNRH1 activates 141748848 [GNRHR].
  141748848 [GNRHR] activates GNAS and GNA11.
  GNAS activates ADCY1 group (ADCY1, ADCY2, ADCY3, ADCY5, ADCY6, ADCY7, ADCY8, ADCY9).
  ADCY1 group is linked to PRKACB via 3',5'-Cyclic AMP.
  PRKACB activates ATF4 by phosphorylation.
  GNA11 activates PLCB4/PLCB1/PLCB2.
  PLCB4/PLCB1/PLCB2 is linked to ITPR1/ITPR2 via D-myo-Inositol 1,4,5-trisphosphate.
  PLCB4/PLCB1/PLCB2 is linked to PRKCA/PRKCB/PRKCD via Diacylglycerol.
  ITPR1/ITPR2 is linked to CALM3 group (CALM3, CALM2, CALM1, CALML4, 141737664 [CALM]) via Calcium cation.
  CALM3 group activates CAMK2B group (CAMK2B, CAMK2D, CAMK2G, CAMK2A).
  PRKCA/PRKCB/PRKCD acts indirectly on MAP3K2 group (MAP3K2, MAP3K3, MAP3K4, 141738587 [MAP3K3]), 141741582 [PLA2G4]/141741583 [PLA2G4], PLD1, SRC and PTK2B.
  PRKCA/PRKCB/PRKCD activates RAF1 by phosphorylation.
  MAP3K2 group activates MAP2K3/MAP2K6 by phosphorylation.
  MAP2K3/MAP2K6 activates MAPK13 group (MAPK13, MAPK14, MAPK11, MAPK12) by phosphorylation.
  SRC acts indirectly on CDC42.
  SRC activates EGFR by phosphorylation.
  SRC indirectly activates HRAS/KRAS/NRAS.
  EGFR activates GRB2.
  GRB2 activates SOS1/SOS2.
  SOS1/SOS2 activates HRAS/KRAS/NRAS.
  HRAS/KRAS/NRAS activates RAF1.
  RAF1 activates MAP2K1/MAP2K2 by phosphorylation.
  MAP2K1/MAP2K2 activates MAPK1 by phosphorylation.
  MMP2 activates HBEGF.
  HBEGF activates EGFR.
  MAP2K4/MAP2K7 activates MAPK10/MAPK8/MAPK9 by phosphorylation.
  MAPK10/MAPK8/MAPK9 activates JUN by phosphorylation.

## Genes
  PLD1 (141744315): (RefSeq) phospholipase D1 isoform X1 [K01115; EC 3.1.4.4]
  MMP2 (141741930): matrix metalloproteinase-2 (gelatinase A) [K01398; EC 3.4.24.24]
  CALM3 (141734954): (RefSeq) calmodulin-3 isoform X1 [K02183]
  141737664: calmodulin, striated muscle [K02183]
  CALM2 (141740653): (RefSeq) calmodulin-2 [K02183]
  CALM1 (141742668): (RefSeq) calmodulin-1 [K02183]
  CALML4 (141748242): (RefSeq) calmodulin-like protein 4 [K02183]
  PRKCA (141751399): (RefSeq) protein kinase C alpha type isoform X1 [K02677; EC 2.7.11.13]
  HRAS (141742684): (RefSeq) GTPase HRas [K02833]
  SOS1 (141740419): son of sevenless [K03099]
  SOS2 (141742100): son of sevenless [K03099]
  141748848: gonadotropin-releasing hormone II receptor-like [K04280]
  PRKACB (141748005): protein kinase A [K04345; EC 2.7.11.11]
  EGFR (141739079): epidermal growth factor receptor [K04361; EC 2.7.10.1]
  GRB2 (141751355): (RefSeq) growth factor receptor-bound protein 2 [K04364]
  RAF1 (141749475): RAF proto-oncogene serine/threonine-protein kinase [K04366; EC 2.7.11.1]
  MAP2K1 (141748285): mitogen-activated protein kinase kinase 1 [K04368; EC 2.7.12.2]
  MAP2K2 (141734236): mitogen-activated protein kinase kinase 2 [K04369; EC 2.7.12.2]
  MAPK1 (141750547): mitogen-activated protein kinase 1/3 [K04371; EC 2.7.11.24]
  ATF4 (141740227): cyclic AMP-dependent transcription factor ATF-4 [K04374]
  CDC42 (141732154): (RefSeq) cell division control protein 42 homolog isoform X1 [K04393]
  MAP3K2 (141746252): mitogen-activated protein kinase kinase kinase 2 [K04420; EC 2.7.11.25]
  MAP3K3 (141732563): mitogen-activated protein kinase kinase kinase 3 [K04421; EC 2.7.11.25]
  141738587: mitogen-activated protein kinase kinase kinase 3 [K04421; EC 2.7.11.25]
  MAP3K4 (141740864): mitogen-activated protein kinase kinase kinase 4 [K04428; EC 2.7.11.25]
  MAP2K4 (141751005): mitogen-activated protein kinase kinase 4 [K04430; EC 2.7.12.2]
  MAP2K7 (141734845): mitogen-activated protein kinase kinase 7 [K04431; EC 2.7.12.2]
  MAP2K3 (141747407): mitogen-activated protein kinase kinase 3 [K04432; EC 2.7.12.2]
  MAP2K6 (141751314): mitogen-activated protein kinase kinase 6 [K04433; EC 2.7.12.2]
  MAPK10 (141744006): mitogen-activated protein kinase 8/9/10 (c-Jun N-terminal kinase) [K04440; EC 2.7.11.24]
  MAPK8 (141744685): mitogen-activated protein kinase 8/9/10 (c-Jun N-terminal kinase) [K04440; EC 2.7.11.24]
  MAPK9 (141749674): mitogen-activated protein kinase 8/9/10 (c-Jun N-terminal kinase) [K04440; EC 2.7.11.24]
  MAPK13 (141733657): p38 MAP kinase [K04441; EC 2.7.11.24]
  MAPK14 (141733658): p38 MAP kinase [K04441; EC 2.7.11.24]
  MAPK11 (141744897): p38 MAP kinase [K04441; EC 2.7.11.24]
  MAPK12 (141745002): p38 MAP kinase [K04441; EC 2.7.11.24]
  JUN (141747059): transcription factor AP-1 [K04448]
  CAMK2B (141733490): calcium/calmodulin-dependent protein kinase (CaM kinase) II [K04515; EC 2.7.11.17]
  CAMK2D (141743724): calcium/calmodulin-dependent protein kinase (CaM kinase) II [K04515; EC 2.7.11.17]
  CAMK2G (141744722): calcium/calmodulin-dependent protein kinase (CaM kinase) II [K04515; EC 2.7.11.17]
  CAMK2A (141750005): calcium/calmodulin-dependent protein kinase (CaM kinase) II [K04515; EC 2.7.11.17]
  GNAS (141750085): guanine nucleotide-binding protein G(s) subunit alpha [K04632]
  GNA11 (141734107): guanine nucleotide-binding protein subunit alpha-11 [K04635]
  CACNA1C (141742330): voltage-dependent calcium channel L type alpha-1C [K04850]
  CACNA1D (141749593): voltage-dependent calcium channel L type alpha-1D [K04851]
  141737112: voltage-dependent calcium channel L type alpha-1F [K04853]
  CACNA1S (141733804): voltage-dependent calcium channel L type alpha-1S [K04857]
  ITPR1 (141749538): inositol 1,4,5-triphosphate receptor type 1 [K04958]
  ITPR2 (141743389): inositol 1,4,5-triphosphate receptor type 2 [K04959]
  GNRH1 (141733322): gonadotropin-releasing hormone [K05252]
  SRC (141750243): (RefSeq) proto-oncogene tyrosine-protein kinase Src isoform X1 [K05704; EC 2.7.10.2]
  PLCB4 (141740206): (RefSeq) 1-phosphatidylinositol 4,5-bisphosphate phosphodiesterase beta-4 isoform X1 [K05858; EC 3.1.4.11]
  PLCB1 (141740207): (RefSeq) 1-phosphatidylinositol 4,5-bisphosphate phosphodiesterase beta-1 isoform X1 [K05858; EC 3.1.4.11]
  PLCB2 (141742982): (RefSeq) 1-phosphatidylinositol 4,5-bisphosphate phosphodiesterase beta-2 isoform X1 [K05858; EC 3.1.4.11]
  PTK2B (141741453): focal adhesion kinase 2 [K05871; EC 2.7.10.2]
  PRKCD (141749313): novel protein kinase C delta type [K06068; EC 2.7.11.13]
  KRAS (141743331): (RefSeq) GTPase KRas isoform X1 [K07827]
  NRAS (141733799): (RefSeq) GTPase NRas isoform X1 [K07828]
  ADCY1 (141739090): adenylate cyclase 1 [K08041; EC 4.6.1.1]
  ADCY2 (141739293): adenylate cyclase 2 [K08042; EC 4.6.1.1]
  ADCY3 (141741448): adenylate cyclase 3 [K08043; EC 4.6.1.1]
  ADCY5 (141746073): adenylate cyclase 5 [K08045; EC 4.6.1.1]
  ADCY6 (141733848): adenylate cyclase 6 [K08046; EC 4.6.1.1]
  ADCY7 (141741912): adenylate cyclase 7 [K08047; EC 4.6.1.1]
  ADCY8 (141739823): adenylate cyclase 8 [K08048; EC 4.6.1.1]
  ADCY9 (141747565): adenylate cyclase 9 [K08049; EC 4.6.1.1]
  CGA (141741177): glycoprotein hormones alpha chain [K08522]
  HBEGF (141750000): heparin-binding EGF-like growth factor [K08523]
  141741582: cytosolic phospholipase A2 epsilon-like [K16342; EC 3.1.1.4]
  141741583: cytosolic phospholipase A2 epsilon-like [K16342; EC 3.1.1.4]
  PRKCB (141747800): classical protein kinase C beta type [K19662; EC 2.7.11.13]

This pathway is GnRH signaling pathway - Larus michahellis (yellow-legged gull).
KEGG pathway lmic04912
Class: Organismal Systems > Endocrine system
